A KEGG organism pathway
Organism: Spirosoma rhododendri (Prokaryotes > Bacteria > Bacteroidota > Spirosoma)
Projected from a reference pathway through KEGG orthologs, so not all of it need apply to this organism.

[Reactions]
- L-Glutamate => L-Glutamyl 5-phosphate. ATP + L-Glutamate <=> ADP + L-Glutamyl 5-phosphate (R00239, EC 2.7.2.11). Catalysed by glutamate 5-kinase: proB (HH216_22255).
- L-Glutamyl 5-phosphate => L-Glutamate 5-semialdehyde. L-Glutamate 5-semialdehyde + Orthophosphate + NADP+ <=> L-Glutamyl 5-phosphate + NADPH + H+ (R03313, EC 1.2.1.41). Catalysed by glutamate-5-semialdehyde dehydrogenase: HH216_22260.

This pathway is Carbapenem biosynthesis - Spirosoma rhododendri.
KEGG pathway srho00332
Class: Metabolism > Biosynthesis of other secondary metabolites
